Agmatine biosynthesis in Prunus persica

Class: Amine and polyamine biosynthesis. Proteins placed by automatic annotation (unreviewed entries).

Sub-pathway: agmatine from L-arginine
Step 1 of 1: arginine decarboxylase (EC 4.1.1.19). Genes: PpADC (B3Y023), pPpADC (Q50LD2)
  L-arginine + H(+) = agmatine + CO2 [RHEA:17641]

Not placed at a step:
Other members. Genes: PRUPE_8G083100 (A0A251MV22)
